One subsystem of AGORA2 Citrobacter portucalensis P10159, a genome-scale metabolic model of Citrobacter portucalensis P10159, version 2.01: 400 reactions (part 2 of 2).

199. Glycyl-L-methionine diffusion extracellular to periplasm
   Glycyl-L-methionine [extracellular space] <=> Glycyl-L-methionine [periplasm]

200. Glycyl-L-methionine transport via ABC system, periplasmatic
   ATP [cytosol] + Glycyl-L-methionine [periplasm] + H2O [cytosol] => ADP [cytosol] + Glycyl-L-methionine [cytosol] + H+ [cytosol] + phosphate [cytosol]

201. Glycylphenylalanine diffusion extracellular to periplasm
   Glycylphenylalanine [extracellular space] <=> Glycylphenylalanine [periplasm]

202. Glycyl-L-phenylalanine transport via ABC system, periplasmatic
   ATP [cytosol] + Glycylphenylalanine [periplasm] + H2O [cytosol] => ADP [cytosol] + Glycylphenylalanine [cytosol] + H+ [cytosol] + phosphate [cytosol]

203. Glycylproline diffusion extracellular to periplasm
   Glycylproline [extracellular space] <=> Glycylproline [periplasm]

204. Glycyl-L-proline transport via ABC system, periplasmatic
   ATP [cytosol] + Glycylproline [periplasm] + H2O [cytosol] => ADP [cytosol] + Glycylproline [cytosol] + H+ [cytosol] + phosphate [cytosol]

205. Glycyl-L-tyrosine diffusion extracellular to periplasm
   Glycyl-L-tyrosine [extracellular space] <=> Glycyl-L-tyrosine [periplasm]

206. Glycyl-L-tyrosine transport via ABC system, periplasmatic
   ATP [cytosol] + Glycyl-L-tyrosine [periplasm] + H2O [cytosol] => ADP [cytosol] + Glycyl-L-tyrosine [cytosol] + H+ [cytosol] + phosphate [cytosol]

207. Glycine diffusion extracellular to periplasm
   Glycine [extracellular space] <=> Glycine [periplasm]

208. Glycine Reversible Transport via Proton Symport, periplasmatic
   Glycine [periplasm] + H+ [periplasm] <=> Glycine [cytosol] + H+ [cytosol]

209. Guanosine diffusion extracellular to periplasm
   Guanosine [extracellular space] <=> Guanosine [periplasm]

210. Guanosine Transport in via Proton Symport Reversible, periplasmatic
   Guanosine [periplasm] + H+ [periplasm] <=> Guanosine [cytosol] + H+ [cytosol]

211. Water diffusion extracellular to periplasm
   H2O [extracellular space] <=> H2O [periplasm]

212. H2O Transport via Diffusion, periplasmatic
   H2O [periplasm] <=> H2O [cytosol]

213. Hydrogen sulfide diffusion extracellular to periplasm
   Hydrogen sulfide [extracellular space] <=> Hydrogen sulfide [periplasm]

214. h2s transport (diffusion), periplasmatic
   Hydrogen sulfide [periplasm] <=> Hydrogen sulfide [cytosol]

215. Hexadecanoate (n-C16:0) diffusion extracellular to periplasm
   Hexadecanoate (n-C16:0) [extracellular space] <=> Hexadecanoate (n-C16:0) [periplasm]

216. Hexadecanoate transport via proton symport, periplasmatic
   H+ [periplasm] + Hexadecanoate (n-C16:0) [periplasm] => H+ [cytosol] + Hexadecanoate (n-C16:0) [cytosol]

217. hexanesulfonate diffusion extracellular to periplasm
   hexanesulfonate [extracellular space] <=> hexanesulfonate [periplasm]

218. hexanesulfonate transport via ABC system, periplasmatic
   ATP [cytosol] + H2O [cytosol] + hexanesulfonate [periplasm] => ADP [cytosol] + H+ [cytosol] + hexanesulfonate [cytosol] + phosphate [cytosol]

219. Mercury (Hg+2) ABC transporter, periplasmatic
   ATP [cytosol] + H2O [cytosol] + Hg2+ [cytosol] => ADP [cytosol] + H+ [cytosol] + Hg2+ [periplasm] + phosphate [cytosol]

220. Hg2+ diffusion extracellular to periplasm
   Hg2+ [extracellular space] <=> Hg2+ [periplasm]

221. L-histidine diffusion extracellular to periplasm
   L-histidine [extracellular space] <=> L-histidine [periplasm]

222. L-histidine transport via ABC system, periplasmatic, EC 3.6.3.21
   ATP [cytosol] + H2O [cytosol] + L-histidine [periplasm] => ADP [cytosol] + H+ [cytosol] + L-histidine [cytosol] + phosphate [cytosol]

223. Hypoxanthine diffusion extracellular to periplasm
   Hypoxanthine [extracellular space] <=> Hypoxanthine [periplasm]

224. Hypoxanthine transport irreversible, periplasmatic
   Hypoxanthine [periplasm] => Hypoxanthine [cytosol]

225. proton diffusion extracellular to periplasm
   H+ [extracellular space] <=> H+ [periplasm]

226. L-isoleucine diffusion extracellular to periplasm
   L-isoleucine [extracellular space] <=> L-isoleucine [periplasm]

227. L-isoleucine transport via ABC system, periplasmatic
   ATP [cytosol] + H2O [cytosol] + L-isoleucine [periplasm] => ADP [cytosol] + H+ [cytosol] + L-isoleucine [cytosol] + phosphate [cytosol]

228. L-isoleucine reversible transport via proton symport, periplasmatic
   H+ [periplasm] + L-isoleucine [periplasm] <=> H+ [cytosol] + L-isoleucine [cytosol]

229. Indole diffusion extracellular to periplasm
   Indole [extracellular space] <=> Indole [periplasm]

230. Indole transport via proton symport, reversible, periplasmatic
   H+ [periplasm] + Indole [periplasm] <=> H+ [cytosol] + Indole [cytosol]

231. myo-inositol diffusion extracellular to periplasm
   myo-inositol [extracellular space] <=> myo-inositol [periplasm]

232. Transport of Inositol via Proton Symport, periplasmatic
   H+ [periplasm] + myo-inositol [periplasm] <=> H+ [cytosol] + myo-inositol [cytosol]

233. Inosine diffusion extracellular to periplasm
   Inosine [extracellular space] <=> Inosine [periplasm]

234. Inosine Transport in via Proton Symport, Reversible, periplasmatic
   H+ [periplasm] + Inosine [periplasm] <=> H+ [cytosol] + Inosine [cytosol]

235. Isethionic acid diffusion extracellular to periplasm
   Isethionic acid [extracellular space] <=> Isethionic acid [periplasm]

236. isethionate transport via ABC system, periplasmatic
   ATP [cytosol] + H2O [cytosol] + Isethionic acid [periplasm] => ADP [cytosol] + H+ [cytosol] + Isethionic acid [cytosol] + phosphate [cytosol]

237. potassium diffusion extracellular to periplasm
   potassium [extracellular space] <=> potassium [periplasm]

238. potassium transport via uniport reversible (facilitated diffusion), periplasmatic
   potassium [periplasm] <=> potassium [cytosol]

239. potassium proton antiporter irreversible, periplasmatic
   H+ [periplasm] + potassium [cytosol] => H+ [cytosol] + potassium [periplasm]

240. D-lactate diffusion extracellular to periplasm
   D-lactate [extracellular space] <=> D-lactate [periplasm]

241. D-Lactate Transport via Proton Symport, periplasmatic
   H+ [periplasm] + D-lactate [periplasm] <=> H+ [cytosol] + D-lactate [cytosol]

242. L-lactate diffusion extracellular to periplasm
   L-lactate [extracellular space] <=> L-lactate [periplasm]

243. L-Lactate Reversible Transport via Proton Symport, periplasmatic
   H+ [periplasm] + L-lactate [periplasm] <=> H+ [cytosol] + L-lactate [cytosol]

244. Lactose diffusion extracellular to periplasm
   Lactose [extracellular space] <=> Lactose [periplasm]

245. lactose transport via ABC system (import), periplasmatic
   ATP [cytosol] + H2O [cytosol] + Lactose [periplasm] => ADP [cytosol] + H+ [cytosol] + Lactose [cytosol] + phosphate [cytosol]

246. Lactose transport via proton symport, periplasmatic
   H+ [periplasm] + Lactose [periplasm] <=> H+ [cytosol] + Lactose [cytosol]

247. L-cysteate(1-) diffusion extracellular to periplasm
   L-cysteate(1-) [extracellular space] <=> L-cysteate(1-) [periplasm]

248. L-cysteate transport via ABC system, periplasmatic
   L-cysteate(1-) [periplasm] + ATP [cytosol] + H2O [cytosol] => L-cysteate(1-) [cytosol] + ADP [cytosol] + H+ [cytosol] + phosphate [cytosol]

249. L-leucine diffusion extracellular to periplasm
   L-leucine [extracellular space] <=> L-leucine [periplasm]

250. L-leucine transport via ABC system, periplasmatic
   ATP [cytosol] + H2O [cytosol] + L-leucine [periplasm] => ADP [cytosol] + H+ [cytosol] + L-leucine [cytosol] + phosphate [cytosol]

251. L-leucine reversible transport via proton symport, periplasmatic
   H+ [periplasm] + L-leucine [periplasm] <=> H+ [cytosol] + L-leucine [cytosol]

252. L-lysine diffusion extracellular to periplasm
   L-lysine [extracellular space] <=> L-lysine [periplasm]

253. L-lysine transport via ABC system, periplasmatic, EC 3.6.3.21
   ATP [cytosol] + H2O [cytosol] + L-lysine [periplasm] => ADP [cytosol] + H+ [cytosol] + L-lysine [cytosol] + phosphate [cytosol]

254. L-lysine reversible transport via proton symport, periplasmatic
   H+ [periplasm] + L-lysine [periplasm] <=> H+ [cytosol] + L-lysine [cytosol]

255. L-lysine transport out via proton antiport (cytoplasm to extracellular), periplasmatic
   H+ [periplasm] + L-lysine [cytosol] => H+ [cytosol] + L-lysine [periplasm]

256. Maltohexaose diffusion extracellular to periplasm
   Maltohexaose [extracellular space] <=> Maltohexaose [periplasm]

257. maltohexaose transport via ABC system, periplasmatic
   ATP [cytosol] + H2O [cytosol] + Maltohexaose [periplasm] => ADP [cytosol] + H+ [cytosol] + Maltohexaose [cytosol] + phosphate [cytosol]

258. maltotriose diffusion extracellular to periplasm
   maltotriose [extracellular space] <=> maltotriose [periplasm]

259. Maltotriose transport via ABC system, periplasmatic, EC 3.6.3
   ATP [cytosol] + H2O [cytosol] + maltotriose [periplasm] => ADP [cytosol] + H+ [cytosol] + maltotriose [cytosol] + phosphate [cytosol]

260. Maltose diffusion extracellular to periplasm
   Maltose [extracellular space] <=> Maltose [periplasm]

261. maltose transport via ABC system, periplasmatic, EC 3.6.3.19
   ATP [cytosol] + H2O [cytosol] + Maltose [periplasm] => ADP [cytosol] + H+ [cytosol] + Maltose [cytosol] + phosphate [cytosol]

262. maltose transport via PEP:Pyr PTS, periplasmatic
   Maltose [periplasm] + Phosphoenolpyruvate [cytosol] => Maltose 6-phosphate [cytosol] + Pyruvate [cytosol]

263. (S)-malate(2-) diffusion extracellular to periplasm
   L-malate [extracellular space] <=> L-malate [periplasm]

264. na1[c]/malate symporter, periplasmatic
   L-malate [periplasm] + Sodium [periplasm] <=> L-malate [cytosol] + Sodium [cytosol]

265. L-malate reversible transport via proton symport, periplasmatic
   H+ [periplasm] + L-malate [periplasm] <=> H+ [cytosol] + L-malate [cytosol]

266. Malate transport via proton symport (2 H), periplasmatic
   2 H+ [periplasm] + L-malate [periplasm] => 2 H+ [cytosol] + L-malate [cytosol]

267. D-Mannose 6-phosphate diffusion extracellular to periplasm
   D-Mannose 6-phosphate [extracellular space] <=> D-Mannose 6-phosphate [periplasm]

268. Mannose-6-phosphate transport via phosphate antiport, periplasmatic
   D-Mannose 6-phosphate [periplasm] + 2 phosphate [cytosol] => D-Mannose 6-phosphate [cytosol] + 2 phosphate [periplasm]

269. mannotriose (beta-1,4) diffusion extracellular to periplasm
   mannotriose (beta-1,4) [extracellular space] <=> mannotriose (beta-1,4) [periplasm]

270. mannotriose transport via ABC transporter, periplasmatic
   ATP [cytosol] + H2O [cytosol] + mannotriose (beta-1,4) [periplasm] => ADP [cytosol] + H+ [cytosol] + mannotriose (beta-1,4) [cytosol] + phosphate [cytosol]

271. D-Mannose diffusion extracellular to periplasm
   D-Mannose [extracellular space] <=> D-Mannose [periplasm]

272. mannose transport via ABC transporter, periplasmatic
   ATP [cytosol] + H2O [cytosol] + D-Mannose [periplasm] => ADP [cytosol] + H+ [cytosol] + D-Mannose [cytosol] + phosphate [cytosol]

273. D-mannose transport via PEP:Pyr PTS, periplasmatic
   D-Mannose [periplasm] + Phosphoenolpyruvate [cytosol] => D-Mannose 6-phosphate [cytosol] + Pyruvate [cytosol]

274. Melibiose diffusion extracellular to periplasm
   Melibiose [extracellular space] <=> Melibiose [periplasm]

275. melibiose transport via ABC system (import), periplasmatic
   ATP [cytosol] + H2O [cytosol] + Melibiose [periplasm] => ADP [cytosol] + H+ [cytosol] + Melibiose [cytosol] + phosphate [cytosol]

276. Melibiose transport in via symport, reversible, periplasmatic
   H+ [periplasm] + Melibiose [periplasm] <=> H+ [cytosol] + Melibiose [cytosol]

277. L-methionyl-L-alanine diffusion extracellular to periplasm
   L-methionyl-L-alanine [extracellular space] <=> L-methionyl-L-alanine [periplasm]

278. L-methionyl-L-alanine transport via ABC system, periplasmatic
   ATP [cytosol] + H2O [cytosol] + L-methionyl-L-alanine [periplasm] => ADP [cytosol] + H+ [cytosol] + L-methionyl-L-alanine [cytosol] + phosphate [cytosol]

279. L-methionine-R-sulfoxide diffusion extracellular to periplasm
   L-methionine-R-sulfoxide [extracellular space] <=> L-methionine-R-sulfoxide [periplasm]

280. L-methionine R-oxide transport via ABC system, periplasmatic
   ATP [cytosol] + H2O [cytosol] + L-methionine-R-sulfoxide [periplasm] => ADP [cytosol] + H+ [cytosol] + L-methionine-R-sulfoxide [cytosol] + phosphate [cytosol]

281. L-Methionine Sulfoxide diffusion extracellular to periplasm
   L-Methionine Sulfoxide [extracellular space] <=> L-Methionine Sulfoxide [periplasm]

282. L-methionine S-oxide transport via ABC system, periplasmatic
   ATP [cytosol] + H2O [cytosol] + L-Methionine Sulfoxide [periplasm] => ADP [cytosol] + H+ [cytosol] + L-Methionine Sulfoxide [cytosol] + phosphate [cytosol]

283. D-Methionine diffusion extracellular to periplasm
   D-Methionine [extracellular space] <=> D-Methionine [periplasm]

284. D-methionine transport via ABC system, periplasmatic
   ATP [cytosol] + H2O [cytosol] + D-Methionine [periplasm] => ADP [cytosol] + H+ [cytosol] + D-Methionine [cytosol] + phosphate [cytosol]

285. L-methionine diffusion extracellular to periplasm
   L-methionine [extracellular space] <=> L-methionine [periplasm]

286. L-methionine transport via ABC system, periplasmatic
   ATP [cytosol] + H2O [cytosol] + L-methionine [periplasm] => ADP [cytosol] + H+ [cytosol] + L-methionine [cytosol] + phosphate [cytosol]

287. magnesium diffusion extracellular to periplasm
   magnesium [extracellular space] <=> magnesium [periplasm]

288. magnesium transport via ABC system, periplasmatic
   ATP [cytosol] + H2O [cytosol] + magnesium [periplasm] => ADP [cytosol] + H+ [cytosol] + magnesium [cytosol] + phosphate [cytosol]

289. magnesium transport in/out via permease (no H+), periplasmatic
   magnesium [cytosol] <=> magnesium [periplasm]

290. Mn2+ diffusion extracellular to periplasm
   Mn2+ [extracellular space] <=> Mn2+ [periplasm]

291. manganese transport via ABC system, periplasmatic
   ATP [cytosol] + H2O [cytosol] + Mn2+ [periplasm] => ADP [cytosol] + H+ [cytosol] + Mn2+ [cytosol] + phosphate [cytosol]

292. manganese transport in via proton symport, periplasmatic
   H+ [periplasm] + Mn2+ [periplasm] => H+ [cytosol] + Mn2+ [cytosol]

293. D-Mannitol diffusion extracellular to periplasm
   D-Mannitol [extracellular space] <=> D-Mannitol [periplasm]

294. mannitol transport via PEP:Pyr PTS, periplasmatic
   D-Mannitol [periplasm] + Phosphoenolpyruvate [cytosol] => D-Mannitol 1-phosphate [cytosol] + Pyruvate [cytosol]

295. 3-(n-Morpholino)Propanesulfonic Acid diffusion extracellular to periplasm
   3-(n-Morpholino)Propanesulfonic Acid [extracellular space] <=> 3-(n-Morpholino)Propanesulfonic Acid [periplasm]

296. MOPS transport via ABC system, periplasmatic
   ATP [cytosol] + H2O [cytosol] + 3-(n-Morpholino)Propanesulfonic Acid [periplasm] => ADP [cytosol] + H+ [cytosol] + 3-(n-Morpholino)Propanesulfonic Acid [cytosol] + phosphate [cytosol]

297. methanesulfonate diffusion extracellular to periplasm
   methanesulfonate [extracellular space] <=> methanesulfonate [periplasm]

298. methanesulfonate transport via ABC system (periplasm), periplasmatic
   ATP [cytosol] + H2O [cytosol] + methanesulfonate [periplasm] => ADP [cytosol] + H+ [cytosol] + methanesulfonate [cytosol] + phosphate [cytosol]

299. Sodium diffusion extracellular to periplasm
   Sodium [extracellular space] <=> Sodium [periplasm]

300. sodium transport out via proton antiport, periplasmatic
   H+ [periplasm] + Sodium [cytosol] => H+ [cytosol] + Sodium [periplasm]

301. Transport of Ammonium ion, periplasmatic
   Ammonium [periplasm] <=> Ammonium [cytosol]

302. Ammonium diffusion extracellular to periplasm
   Ammonium [extracellular space] <=> Ammonium [periplasm]

303. nickel diffusion extracellular to periplasm
   nickel [extracellular space] <=> nickel [periplasm]

304. nickel transport via ABC system, periplasmatic
   ATP [cytosol] + H2O [cytosol] + nickel [periplasm] => ADP [cytosol] + H+ [cytosol] + nickel [cytosol] + phosphate [cytosol]

305. NMN diffusion extracellular to periplasm
   NMN [extracellular space] <=> NMN [periplasm]

306. NMN permease, periplasmatic
   NMN [periplasm] => NMN [cytosol]

307. O2 transport in via diffusion, periplasmatic
   O2 [periplasm] => O2 [cytosol]

308. O2 diffusion extracellular to periplasm
   O2 [extracellular space] <=> O2 [periplasm]

309. octadecanoate (n-C18:0) diffusion extracellular to periplasm
   octadecanoate (n-C18:0) [extracellular space] <=> octadecanoate (n-C18:0) [periplasm]

310. Octadecanoate transport via proton symport, periplasmatic
   H+ [periplasm] + octadecanoate (n-C18:0) [periplasm] => H+ [cytosol] + octadecanoate (n-C18:0) [cytosol]

311. Lead diffusion extracellular to periplasm
   Lead [extracellular space] <=> Lead [periplasm]

312. Lead (Pb+2) ABC transporter, periplasmatic
   ATP [cytosol] + H2O [cytosol] + Lead [cytosol] => ADP [cytosol] + H+ [cytosol] + Lead [periplasm] + phosphate [cytosol]

313. Protoheme diffusion extracellular to periplasm
   Protoheme [extracellular space] <=> Protoheme [periplasm]

314. Heme transport via ABC system, periplasmatic
   ATP [cytosol] + H2O [cytosol] + Protoheme [periplasm] => ADP [cytosol] + H+ [cytosol] + Protoheme [cytosol] + phosphate [cytosol]

315. L-phenylalanine diffusion extracellular to periplasm
   L-phenylalanine [extracellular space] <=> L-phenylalanine [periplasm]

316. L-phenylalanine reversible transport via proton symport, periplasmatic
   H+ [periplasm] + L-phenylalanine [periplasm] <=> H+ [cytosol] + L-phenylalanine [cytosol]

317. phosphate transport via ABC system, periplasmatic
   ATP [cytosol] + H2O [cytosol] + phosphate [periplasm] => ADP [cytosol] + H+ [cytosol] + 2 phosphate [cytosol]

318. PIt6b irreversible, periplasmatic
   H+ [periplasm] + phosphate [periplasm] => H+ [cytosol] + phosphate [cytosol]

319. PIt7ir, periplasmatic
   3 Sodium [periplasm] + phosphate [periplasm] => 3 Sodium [cytosol] + phosphate [cytosol]

320. hydrogenphosphate diffusion extracellular to periplasm
   phosphate [extracellular space] <=> phosphate [periplasm]

321. (R)-Pantothenate diffusion extracellular to periplasm
   (R)-Pantothenate [extracellular space] <=> (R)-Pantothenate [periplasm]

322. Pantothenate sodium symporter, periplasmatic
   Sodium [periplasm] + (R)-Pantothenate [periplasm] => Sodium [cytosol] + (R)-Pantothenate [cytosol]

323. Diphosphate export via proton symport, periplasmatic
   H+ [cytosol] + Diphosphate [cytosol] => H+ [periplasm] + Diphosphate [periplasm]

324. Diphosphate diffusion extracellular to periplasm
   Diphosphate [extracellular space] <=> Diphosphate [periplasm]

325. Phenylpropanoate diffusion extracellular to periplasm
   Phenylpropanoate [extracellular space] <=> Phenylpropanoate [periplasm]

326. 3-phenylpropionate transport via proton symport, reversible, periplasmatic
   H+ [periplasm] + Phenylpropanoate [periplasm] <=> H+ [cytosol] + Phenylpropanoate [cytosol]

327. L-proline diffusion extracellular to periplasm
   L-proline [extracellular space] <=> L-proline [periplasm]

328. Transport of Proline via Pat4, periplasmatic
   L-proline [periplasm] <=> L-proline [cytosol]

329. L-proline transport via ABC system, periplasmatic
   ATP [cytosol] + H2O [cytosol] + L-proline [periplasm] => ADP [cytosol] + H+ [cytosol] + phosphate [cytosol] + L-proline [cytosol]

330. L proline transport in via proton symport, periplasmatic
   H+ [periplasm] + L-proline [periplasm] => H+ [cytosol] + L-proline [cytosol]

331. Na+/Proline-L Symporter, periplasmatic
   Sodium [periplasm] + L-proline [periplasm] => Sodium [cytosol] + L-proline [cytosol]

332. Putrescine diffusion extracellular to periplasm
   Putrescine [extracellular space] <=> Putrescine [periplasm]

333. Putrescine-ABC transport, periplasmatic, EC 3.6.3.31
   ATP [cytosol] + H2O [cytosol] + Putrescine [periplasm] => ADP [cytosol] + H+ [cytosol] + phosphate [cytosol] + Putrescine [cytosol]

334. Raffinose diffusion extracellular to periplasm
   Raffinose [extracellular space] <=> Raffinose [periplasm]

335. raffinose transport via ABC system (import), periplasmatic
   ATP [cytosol] + H2O [cytosol] + Raffinose [periplasm] => ADP [cytosol] + H+ [cytosol] + phosphate [cytosol] + Raffinose [cytosol]

336. D-ribose diffusion extracellular to periplasm
   D-ribose [extracellular space] <=> D-ribose [periplasm]

337. D-ribose transport via ABC system, periplasmatic, EC 3.6.3.17
   ATP [cytosol] + H2O [cytosol] + D-ribose [periplasm] => ADP [cytosol] + H+ [cytosol] + phosphate [cytosol] + D-ribose [cytosol]

338. D-ribose transport out via ABC system, periplasmatic
   ATP [cytosol] + H2O [cytosol] + D-ribose [cytosol] => ADP [cytosol] + H+ [cytosol] + phosphate [cytosol] + D-ribose [periplasm]

339. L-Rhamnose diffusion extracellular to periplasm
   L-Rhamnose [extracellular space] <=> L-Rhamnose [periplasm]

340. L-rhamnose transport via proton symport, periplasmatic
   H+ [periplasm] + L-Rhamnose [periplasm] <=> H+ [cytosol] + L-Rhamnose [cytosol]

341. Salicin diffusion extracellular to periplasm
   Salicin [extracellular space] <=> Salicin [periplasm]

342. salicin transport via PEP:Pyr PTS, periplasmatic
   Phosphoenolpyruvate [cytosol] + Salicin [periplasm] => Pyruvate [cytosol] + Salicin 6-phosphate [cytosol]

343. D-glucitol diffusion extracellular to periplasm
   D-glucitol [extracellular space] <=> D-glucitol [periplasm]

344. D sorbitol transport via PEPPyr PTS, periplasmatic
   Phosphoenolpyruvate [cytosol] + D-glucitol [periplasm] => Pyruvate [cytosol] + D-Sorbitol 6-phosphate [cytosol]

345. D sorbitol transport in via proton symport, periplasmatic
   H+ [periplasm] + D-glucitol [periplasm] <=> H+ [cytosol] + D-glucitol [cytosol]

346. D-serine diffusion extracellular to periplasm
   D-serine [extracellular space] <=> D-serine [periplasm]

347. d_Serine transport via proton symport, periplasmatic
   H+ [periplasm] + D-serine [periplasm] <=> H+ [cytosol] + D-serine [cytosol]

348. L-serine diffusion extracellular to periplasm
   L-serine [extracellular space] <=> L-serine [periplasm]

349. L-serine reversible transport via proton symport, periplasmatic
   H+ [periplasm] + L-serine [periplasm] <=> H+ [cytosol] + L-serine [cytosol]

350. Siroheme diffusion extracellular to periplasm
   Siroheme [extracellular space] <=> Siroheme [periplasm]

351. Siroheme transport via ABC system, periplasmatic
   ATP [cytosol] + H2O [cytosol] + Siroheme [periplasm] => ADP [cytosol] + H+ [cytosol] + phosphate [cytosol] + Siroheme [cytosol]

352. sulfate diffusion extracellular to periplasm
   sulfate [extracellular space] <=> sulfate [periplasm]

353. sulfate transport in via proton symport, periplasmatic
   H+ [periplasm] + sulfate [periplasm] <=> H+ [cytosol] + sulfate [cytosol]

354. sulfate transport via ABC system, periplasmatic, EC 3.6.3.25
   ATP [cytosol] + H2O [cytosol] + sulfate [periplasm] => ADP [cytosol] + H+ [cytosol] + phosphate [cytosol] + sulfate [cytosol]

355. Spermidine diffusion extracellular to periplasm
   Spermidine [extracellular space] <=> Spermidine [periplasm]

356. spermidine transport via ABC system, periplasmatic, EC 3.6.3.31
   ATP [cytosol] + H2O [cytosol] + Spermidine [periplasm] => ADP [cytosol] + H+ [cytosol] + phosphate [cytosol] + Spermidine [cytosol]

357. L-Sorbose diffusion extracellular to periplasm
   L-Sorbose [extracellular space] <=> L-Sorbose [periplasm]

358. L-sorbose transport via ABC system, periplasmatic
   ATP [cytosol] + H2O [cytosol] + L-Sorbose [periplasm] => ADP [cytosol] + H+ [cytosol] + phosphate [cytosol] + L-Sorbose [cytosol]

359. Stachyose diffusion extracellular to periplasm
   Stachyose [extracellular space] <=> Stachyose [periplasm]

360. stachyose transport via ABC system (import), periplasmatic
   ATP [cytosol] + H2O [cytosol] + Stachyose [periplasm] => ADP [cytosol] + H+ [cytosol] + phosphate [cytosol] + Stachyose [cytosol]

361. Sucrose diffusion extracellular to periplasm
   Sucrose [extracellular space] <=> Sucrose [periplasm]

362. sucrose transport via PEP:Pyr PTS, periplasmatic
   Phosphoenolpyruvate [cytosol] + Sucrose [periplasm] => Pyruvate [cytosol] + Sucrose 6-phosphate [cytosol]

363. sulfoacetate diffusion extracellular to periplasm
   sulfoacetate [extracellular space] <=> sulfoacetate [periplasm]

364. sulfoacetate transport via ABC system, periplasmatic
   ATP [cytosol] + H2O [cytosol] + sulfoacetate [periplasm] => ADP [cytosol] + H+ [cytosol] + phosphate [cytosol] + sulfoacetate [cytosol]

365. Taurine diffusion extracellular to periplasm
   Taurine [extracellular space] <=> Taurine [periplasm]

366. taurine transport via ABC system, periplasmatic, EC 3.6.3.36
   ATP [cytosol] + H2O [cytosol] + Taurine [periplasm] => ADP [cytosol] + H+ [cytosol] + phosphate [cytosol] + Taurine [cytosol]

367. Thiamin diffusion extracellular to periplasm
   Thiamin [extracellular space] <=> Thiamin [periplasm]

368. thiamine transport via ABC system, periplasmatic
   ATP [cytosol] + H2O [cytosol] + Thiamin [periplasm] => ADP [cytosol] + H+ [cytosol] + phosphate [cytosol] + Thiamin [cytosol]

369. L-threonine diffusion extracellular to periplasm
   L-threonine [extracellular space] <=> L-threonine [periplasm]

370. L-threonine reversible transport via proton symport, periplasmatic
   H+ [periplasm] + L-threonine [periplasm] <=> H+ [cytosol] + L-threonine [cytosol]

371. Thymidine diffusion extracellular to periplasm
   Thymidine [extracellular space] <=> Thymidine [periplasm]

372. Thymidine Transport in via Proton Symport Reversible, periplasmatic
   H+ [periplasm] + Thymidine [periplasm] <=> H+ [cytosol] + Thymidine [cytosol]

373. Trimethylamine N-oxide diffusion extracellular to periplasm
   Trimethylamine N-oxide [extracellular space] <=> Trimethylamine N-oxide [periplasm]

374. trimethylamine diffusion extracellular to periplasm
   trimethylamine [extracellular space] <=> trimethylamine [periplasm]

375. Trehalose diffusion extracellular to periplasm
   Trehalose [extracellular space] <=> Trehalose [periplasm]

376. trehalose transport via PEP:Pyr PTS, periplasmatic, EC 2.7.1.69
   Phosphoenolpyruvate [cytosol] + Trehalose [periplasm] => Pyruvate [cytosol] + alpha,alpha-Trehalose 6-phosphate [cytosol]

377. L-tryptophan diffusion extracellular to periplasm
   L-tryptophan [extracellular space] <=> L-tryptophan [periplasm]

378. L-tryptophan reversible transport via proton symport, periplasmatic
   H+ [periplasm] + L-tryptophan [periplasm] <=> H+ [cytosol] + L-tryptophan [cytosol]

379. thiosulfate(2-) diffusion extracellular to periplasm
   thiosulfate(2-) [extracellular space] <=> thiosulfate(2-) [periplasm]

380. thiosulfate transport via ABC system, periplasmatic, EC 3.6.3.25
   ATP [cytosol] + H2O [cytosol] + thiosulfate(2-) [periplasm] => ADP [cytosol] + H+ [cytosol] + phosphate [cytosol] + thiosulfate(2-) [cytosol]

381. tetradecanoate (n-C14:0) diffusion extracellular to periplasm
   tetradecanoate (n-C14:0) [extracellular space] <=> tetradecanoate (n-C14:0) [periplasm]

382. Tetradecanoate transport via proton symport, periplasmatic
   H+ [periplasm] + tetradecanoate (n-C14:0) [periplasm] => H+ [cytosol] + tetradecanoate (n-C14:0) [cytosol]

383. L-tyrosine diffusion extracellular to periplasm
   L-tyrosine [extracellular space] <=> L-tyrosine [periplasm]

384. L-tyrosine reversible transport via proton symport, periplasmatic
   H+ [periplasm] + L-tyrosine [periplasm] <=> H+ [cytosol] + L-tyrosine [cytosol]

385. uracil diffusion extracellular to periplasm
   uracil [extracellular space] <=> uracil [periplasm]

386. uracil transport in via proton symport, periplasmatic
   H+ [periplasm] + uracil [periplasm] => H+ [cytosol] + uracil [cytosol]

387. Uridine diffusion extracellular to periplasm
   Uridine [extracellular space] <=> Uridine [periplasm]

388. Uridine Transport in via Proton Symport Reversible, periplasmatic
   H+ [periplasm] + Uridine [periplasm] <=> H+ [cytosol] + Uridine [cytosol]

389. L-valine diffusion extracellular to periplasm
   L-valine [extracellular space] <=> L-valine [periplasm]

390. L-valine transport via ABC system, periplasmatic
   ATP [cytosol] + H2O [cytosol] + L-valine [periplasm] => ADP [cytosol] + H+ [cytosol] + phosphate [cytosol] + L-valine [cytosol]

391. L-valine reversible transport via proton symport, periplasmatic
   H+ [periplasm] + L-valine [periplasm] <=> H+ [cytosol] + L-valine [cytosol]

392. Xanthine diffusion extracellular to periplasm
   Xanthine [extracellular space] <=> Xanthine [periplasm]

393. xanthine transport in via proton symport, periplasmatic
   H+ [periplasm] + Xanthine [periplasm] => H+ [cytosol] + Xanthine [cytosol]

394. xanthosine diffusion extracellular to periplasm
   xanthosine [extracellular space] <=> xanthosine [periplasm]

395. Xanthosine transport via proton symport (periplasm), periplasmatic
   H+ [periplasm] + xanthosine [periplasm] <=> H+ [cytosol] + xanthosine [cytosol]

396. aldehydo-D-xylose diffusion extracellular to periplasm
   aldehydo-D-xylose [extracellular space] <=> aldehydo-D-xylose [periplasm]

397. D-xylose transport via ABC system, periplasmatic
   ATP [cytosol] + H2O [cytosol] + aldehydo-D-xylose [periplasm] => ADP [cytosol] + H+ [cytosol] + phosphate [cytosol] + aldehydo-D-xylose [cytosol]

398. D-Xylose Reversible Transport, periplasmatic
   aldehydo-D-xylose [periplasm] <=> aldehydo-D-xylose [cytosol]

399. Zinc diffusion extracellular to periplasm
   Zinc [extracellular space] <=> Zinc [periplasm]

400. zinc transport via ABC system, periplasmatic, EC 3.6.3.5
   ATP [cytosol] + H2O [cytosol] + Zinc [periplasm] => ADP [cytosol] + H+ [cytosol] + phosphate [cytosol] + Zinc [cytosol]

Subsystem: Transport, periplasmatic